A KEGG organism pathway
Organism: Shewanella psychrophila (Prokaryotes > Bacteria > other Gammaproteobacteria > Shewanella)
The steps and any description are KEGG's general ones. This genome's genes are matched to them by orthology.

Interactions and regulation (reference wiring, genes placed by orthology)
* Key: -> activation, -| inhibition, => induced expression, =| repressed expression, --- binding, -+- dissociation, ..> indirect effect, -/- lost interaction, ... state change.
* Sps_03007 [iscS]/Sps_03592 [iscS] -> Sps_01394 [TST]
* Sps_03007 [iscS]/Sps_03592 [iscS] -> Sps_00052 [tusA]/Sps_00631 [tusA]
* Sps_00052 [tusA]/Sps_00631 [tusA] -> Sps_01063 [tusD]
* Sps_01063 [tusD] -> Sps_01064 [tusC]; Sps_01066 [tusE]
* Sps_01066 [tusE] -> Sps_00560 [mnmA] (binding/association)
* Sps_05498 [moaD] --- Sps_05476 [moeB]/Sps_00643 [moeZR]
* Sps_05498 [moaD] -> Sps_05497 [MOCS2B]
* Sps_03007 [iscS]/Sps_03592 [iscS] -> Sps_05476 [moeB]/Sps_00643 [moeZR]
* Sps_01065 [tusB] -> Sps_01064 [tusC]
* Sps_03007 [iscS]/Sps_03592 [iscS] -> Sps_02241 [thiI]
* Sps_02241 [thiI] --- Sps_01182 [thiF]
* Sps_01181 [thiS] -> Sps_01182 [thiF]

Genes
* Sps_03007: cysteine desulfurase family protein [K04487; EC 2.8.1.7]
* Sps_03592: cysteine desulfurase IscS [K04487; EC 2.8.1.7]
* Sps_01394: rhodanese-related sulfurtransferase [K01011; EC 2.8.1.1, 2.8.1.2]
* Sps_00052: putative redox protein, regulator of disulfide bond formation [K04085; EC 2.8.1.-]
* Sps_00631: putative redox protein, regulator of disulfide bond formation [K04085; EC 2.8.1.-]
* Sps_01065: sulfur relay protein TusB/DsrH [K07237]
* Sps_01064: sulfur relay protein TusC/DsrF [K07236]
* Sps_01063: sulfur relay protein TusD/DsrE [K07235; EC 2.8.1.-]
* [EC:2.8.1.-]
* Sps_01066: sulfur relay protein, TusE/DsrC/DsvC family [K11179; EC 2.8.1.-]
* Sps_00560: tRNA (5-methylaminomethyl-2-thiouridylate)-methyltransferase [K00566; EC 2.8.1.13]
* Sps_05497: molybdopterin synthase subunit MoaE [K03635; EC 2.8.1.12]
* Sps_00166: molybdenum cofactor biosynthesis protein [K03639; EC 4.1.99.22]
* Sps_05500: cyclic pyranopterin monophosphate synthase subunit MoaA [K03639; EC 4.1.99.22]
* Sps_05498: molybdopterin synthase subunit MoaD [K03636]
* Sps_05476: (molybdopterin synthase) sulfurylase [K21029; EC 2.7.7.80]
* Sps_00643: dinucleotide-utilizing enzyme [K21147; EC 2.7.7.80, 2.7.7.-, 2.8.1.11, 2.8.1.-]
* Sps_05499: cyclic pyranopterin monophosphate synthase subunit MoaC [K03637; EC 4.6.1.17]
* Sps_05619: molybdopterin adenylyltransferase [K03831; EC 2.7.7.75]
* Sps_02241: (ThiS-adenylate) sulfurtransferase [K03151; EC 2.8.1.4]
* Sps_01181: sulfur carrier protein ThiS [K03154]
* Sps_01182: dinucleotide-utilizing enzyme [K03148; EC 2.7.7.73]

This pathway is Sulfur relay system - Shewanella psychrophila.
KEGG pathway spsw04122
Class: Genetic Information Processing > Folding, sorting and degradation
